Pantothenate and CoA biosynthesis in unclassified Coprococcus (metagenomic species pangenome msp_0989)
Subsystem of Gut microbiome atlas model msp_0989, a genome-scale metabolic model of unclassified Coprococcus (metagenomic species pangenome msp_0989). It holds 14 reactions.
The model file names no subsystems; reactions are grouped by the subsystem or pathway that their identifiers have in BiGG, VMH, KEGG or MetaCyc, so a group may be only a fragment of its pathway.

1. 2-Acetolactate pyruvate-lyase (carboxylating), EC 2.2.1.6, 4.1.3.18
   2 Pyruvate + H+ -> CO2 + ALCTT  (cytosol)

2. 2,3-Dihydroxy-3-methylbutanoate:NADP+ oxidoreductase (isomerizing), EC 1.1.1.86
   NADPH + H+ + ALCTT -> NADP + 2,3-Dihydroxy-isovalerate  (cytosol)

3. 2,3-Dihydroxy-3-methylbutanoate hydro-lyase, EC 4.2.1.9
   2,3-Dihydroxy-isovalerate -> H2O + 3-Methyl-2-oxobutanoate  (cytosol)

4. 5,10-Methylenetetrahydrofolate:3-methyl-2-oxobutanoate, EC 2.1.2.11
   H2O + 3-Methyl-2-oxobutanoate + 5-10-Methylenetetrahydrofolate <-> Tetrahydrofolate + 2-Dehydropantoate  (cytosol)

5. (R)-Pantoate:NADP+ 2-oxidoreductase, EC 1.1.1.169
   NADPH + H+ + 2-Dehydropantoate -> NADP + Pantoate  (cytosol)

6. ATP:pantothenate 4'-phosphotransferase, EC 2.7.1.33, 2.7.1.34
   ATP + Pantetheine -> ADP + Phosphopantetheine  (cytosol)

7. ATP:pantetheine-4'-phosphate adenylyltransferase, EC 2.7.7.3
   ATP + Phosphopantetheine <-> PPi + Dephospho-CoA  (cytosol)

8. ATP:dephospho-CoA 3'-phosphotransferase, EC 2.7.1.24
   ATP + Dephospho-CoA -> ADP + CoA  (cytosol)

9. Dephospho-CoA nucleotidohydrolase, EC 3.6.1.9
   H2O + Dephospho-CoA -> AMP + Phosphopantetheine  (cytosol)

10. ATP:pantothenate 4'-phosphotransferase, EC 2.7.1.33
   ATP + N-Pantothenoylcysteine <-> ADP + (R)-4'-Phosphopantothenoyl-L-cysteine  (cytosol)

11. N-[(R)-4'-Phosphopantothenoyl]-L-cysteine carboxy-lyase, EC 4.1.1.36
   H+ + (R)-4'-Phosphopantothenoyl-L-cysteine -> CO2 + Phosphopantetheine  (cytosol)

12. CoA:apo-[acyl-carrier-protein] pantetheinephosphotransferase, EC 2.7.8.7
   CoA + apo-ACP -> Adenosine 3-5-bisphosphate + ACP  (cytosol)

13. ATP:pantothenate 4'-phosphotransferase, EC 2.7.1.33
   ATP + PAN -> ADP + 4-phosphopantothenate  (cytosol)

14. phosphopantothenate-cysteine ligase, EC 6.3.2.5
   CTP + L-Cysteine + 4-phosphopantothenate -> PPi + CMP + (R)-4'-Phosphopantothenoyl-L-cysteine  (cytosol)